Heme O biosynthesis in Paralcaligenes ureilyticus

Class: Porphyrin-containing compound metabolism. Proteins placed by automatic annotation (unreviewed entries).

Sub-pathway: heme O from protoheme
Step 1 of 1: heme o synthase (EC 2.5.1.141). Genes: ctaB (EDC26_11693, A0A4R3LTC3)
  heme b + (2E,6E)-farnesyl diphosphate + H2O = Fe(II)-heme o + diphosphate [RHEA:28070]
